Glycine, serine, alanine, and threonine metabolism in Collinsella stercoris DSM 13279
Subsystem of AGORA2 Collinsella stercoris DSM 13279, a genome-scale metabolic model of Collinsella stercoris DSM 13279, version 2.01. It holds 11 reactions and 13 genes.

- L-2-amino-3-oxobutanoic acid + H+ => ammonioacetone + CO2 in the cytosol. L-2-amino-3-oxobutanoate decarboxylation (spontaneous) (EC 1.1.1.381), no gene assigned.
- L-aspartate + ATP => 4-Phospho-L-aspartate + ADP in the cytosol. aspartate kinase, irreversible, encoded by 445975.6.100.peg.
- L-Aspartate 4-semialdehyde + NADP+ + phosphate <=> 4-Phospho-L-aspartate + H+ + NADPH in the cytosol. aspartate-semialdehyde dehydrogenase (EC 1.2.1.11), encoded by 445975.6.101_2.peg.
- Choline sulfate + H2O => Choline + H+ + sulfate in the cytosol. Choline sulfate sulfohydrolase (EC 3.1.6.6), encoded by 445975.6.peg.1308 or 445975.6.peg.1324 or 445975.6.peg.152.
- L-serine + 5,6,7,8-Tetrahydrofolate <=> Glycine + H2O + 5,10-Methylenetetrahydrofolate in the cytosol. Glycine Hydroxymethyltransferase, Reversible (EC 2.1.2.1), encoded by 445975.6.1716.peg or 445975.6.1717.peg.
- L-homoserine + NAD+ <=> L-Aspartate 4-semialdehyde + H+ + NADH in the cytosol. homoserine dehydrogenase (NADH) (EC 1.1.1.3), encoded by 445975.6.840.peg.
- L-homoserine + NADP+ <=> L-Aspartate 4-semialdehyde + H+ + NADPH in the cytosol. homoserine dehydrogenase (NADPH) (EC 1.1.1.3), encoded by 445975.6.840.peg.
- ATP + L-homoserine => ADP + H+ + O-phosphonato-L-homoserine(2-) in the cytosol. homoserine kinase (EC 2.7.1.39), encoded by 445975.6.335_6.peg or 445975.6.98_6.peg.
- H2O + O-phosphonato-L-homoserine(2-) => phosphate + L-threonine in the cytosol. Threonine Synthase (EC 4.2.3.1), encoded by 445975.6.99.peg.
- 3-Phospho-D-glycerate + NAD+ <=> 3-phosphonatooxypyruvate(3-) + H+ + NADH in the cytosol. 3-Phospho-D-glycerateNAD+ 2-oxidoreductase (EC 1.1.1.95), encoded by 445975.6.517.peg.
- 3-phosphonatooxypyruvate(3-) + L-glutamate => 2-Oxoglutarate + O-Phospho-L-serine in the cytosol. Phosphoserine Transaminase (EC 2.6.1.52), encoded by 445975.6.518_2.peg.

Genes: 445975.6.101_2.peg, 445975.6.100.peg, 445975.6.peg.1308, 445975.6.peg.1324, 445975.6.peg.152, 445975.6.1716.peg, 445975.6.1717.peg, 445975.6.840.peg, 445975.6.335_6.peg, 445975.6.98_6.peg, 445975.6.517.peg, 445975.6.518_2.peg, 445975.6.99.peg